Organism: Alpinimonas psychrophila. Proteins placed by automatic annotation (unreviewed entries).

Sub-pathway: L-homoserine from L-aspartate
Step 1 of 3: aspartate kinase (EC 2.7.2.4). Genes: FB555_001858 (A0A7W3PPQ3)
  L-aspartate + ATP = 4-phospho-L-aspartate + ADP [RHEA:23776]
Step 2 of 3: aspartate-semialdehyde dehydrogenase (EC 1.2.1.11). Genes: asd (FB555_001859, A0A7W3PPZ1)
  L-aspartate 4-semialdehyde + phosphate + NADP(+) = 4-phospho-L-aspartate + NADPH + H(+) [RHEA:24284]
Step 3 of 3: homoserine dehydrogenase (EC 1.1.1.3). Genes: FB555_001382 (A0A7W3PNW5)
  L-homoserine + NAD(+) = L-aspartate 4-semialdehyde + NADH + H(+) [RHEA:15757]
  L-homoserine + NADP(+) = L-aspartate 4-semialdehyde + NADPH + H(+) [RHEA:15761]

Sub-pathway: O-acetyl-L-homoserine from L-homoserine
Step 1 of 1: homoserine O-acetyltransferase (EC 2.3.1.31). Genes: metXA (FB555_001334, A0A7W3PPG0)
  L-homoserine + acetyl-CoA = O-acetyl-L-homoserine + CoA [RHEA:13701]

Pathway: L-methionine biosynthesis via de novo pathway (amino-acid biosynthesis) in Alpinimonas psychrophila.
